# Glycolysis / Gluconeogenesis - Pseudomonas fakonensis
KEGG pathway pfak00010
Organism: Pseudomonas fakonensis (Prokaryotes > Bacteria > other Gammaproteobacteria > Pseudomonas)
Derived from the reference map by orthology, which does not show that the pathway is active here.
Class: Metabolism > Carbohydrate metabolism

Glycolysis is the process of converting glucose into pyruvate and generating small amounts of ATP (energy) and NADH (reducing power). It is a central pathway that produces important precursor metabolites: six-carbon compounds of glucose-6P and fructose-6P and three-carbon compounds of glycerone-P, glyceraldehyde-3P, glycerate-3P, phosphoenolpyruvate, and pyruvate. Acetyl-CoA, another important precursor metabolite, is produced by oxidative decarboxylation of pyruvate. When the enzyme genes of this pathway are examined in completely sequenced genomes, the reaction steps of three-carbon compounds from glycerone-P to pyruvate form a conserved core module, which is found in almost all organisms and which sometimes contains operon structures in bacterial genomes. Gluconeogenesis is a synthesis pathway of glucose from noncarbohydrate precursors. It is essentially a reversal of glycolysis with minor variations of alternative paths.

Gluconeogenesis, oxaloacetate => fructose-6P (module M00003, complete in this genome):
(1) Oxaloacetate => Phosphoenolpyruvate. ATP + Oxaloacetate <=> ADP + Phosphoenolpyruvate + CO2 (R00341, EC 4.1.1.49). Catalysed by phosphoenolpyruvate carboxykinase (ATP): KSS94_25730.
(2) Phosphoenolpyruvate <=> 2-Phospho-D-glycerate. 2-Phospho-D-glycerate <=> Phosphoenolpyruvate + H2O (R00658, EC 4.2.1.11). Catalysed by enolase 1/2/3: eno (KSS94_20860).
(3) 2-Phospho-D-glycerate <=> 3-Phospho-D-glycerate (R01518, EC 5.4.2.12). Catalysed by 2,3-bisphosphoglycerate-independent phosphoglycerate mutase: gpmI (KSS94_25145).
(4) 3-Phospho-D-glycerate <=> 3-Phospho-D-glyceroyl phosphate. ATP + 3-Phospho-D-glycerate <=> ADP + 3-Phospho-D-glyceroyl phosphate (R01512, EC 2.7.2.3). Catalysed by phosphoglycerate kinase: KSS94_24675.
(5) 3-Phospho-D-glyceroyl phosphate <=> D-Glyceraldehyde 3-phosphate. D-Glyceraldehyde 3-phosphate + Orthophosphate + NAD+ <=> 3-Phospho-D-glyceroyl phosphate + NADH + H+ (R01061, EC 1.2.1.12). Catalysed by glyceraldehyde 3-phosphate dehydrogenase (phosphorylating): KSS94_08585, gap (KSS94_21685).
(6) D-Glyceraldehyde 3-phosphate <=> Glycerone phosphate (R01015, EC 5.3.1.1). Catalysed by triosephosphate isomerase (TIM): tpiA (KSS94_03745).
(7) Glycerone phosphate + D-Glyceraldehyde 3-phosphate <=> D-Fructose 1,6-bisphosphate. D-Fructose 1,6-bisphosphate <=> Glycerone phosphate + D-Glyceraldehyde 3-phosphate (R01068, EC 4.1.2.13). Catalysed by fructose-bisphosphate aldolase, class II: fba (KSS94_24660).
(8) D-Fructose 1,6-bisphosphate => D-Fructose 6-phosphate. D-Fructose 1,6-bisphosphate + H2O <=> D-Fructose 6-phosphate + Orthophosphate (R00762, EC 3.1.3.11). Catalysed by fructose-1,6-bisphosphatase I: KSS94_25065.

Pyruvate oxidation, pyruvate => acetyl-CoA (module M00307, complete in this genome):
(1) Pyruvate + Thiamin diphosphate => 2-(alpha-Hydroxyethyl)thiamine diphosphate. Pyruvate + Thiamin diphosphate <=> 2-(alpha-Hydroxyethyl)thiamine diphosphate + CO2 (R00014, EC 1.2.4.1). Catalysed by pyruvate dehydrogenase E1 component: aceE (KSS94_01965).
(2) 2-(alpha-Hydroxyethyl)thiamine diphosphate + Enzyme N6-(lipoyl)lysine <=> [Dihydrolipoyllysine-residue acetyltransferase] S-acetyldihydrolipoyllysine + Thiamin diphosphate (R03270, EC 1.2.4.1). Catalysed by pyruvate dehydrogenase E1 component: aceE.
(3) [Dihydrolipoyllysine-residue acetyltransferase] S-acetyldihydrolipoyllysine <=> Acetyl-CoA + Enzyme N6-(dihydrolipoyl)lysine. Acetyl-CoA + Enzyme N6-(dihydrolipoyl)lysine <=> CoA + [Dihydrolipoyllysine-residue acetyltransferase] S-acetyldihydrolipoyllysine (R02569, EC 2.3.1.12). Catalysed by pyruvate dehydrogenase E2 component (dihydrolipoyllysine-residue acetyltransferase): aceF (KSS94_01960).
- Alternative to steps 1-3: Pyruvate => Acetyl-CoA. Pyruvate + CoA + NAD+ <=> Acetyl-CoA + CO2 + NADH + H+ (R00209, EC 1.2.1.104). Catalysed by pyruvate dehydrogenase E1 component: aceE; dihydrolipoyl dehydrogenase: lpdA (KSS94_26935), lpdA (KSS94_18245), lpdA (KSS94_19420); pyruvate dehydrogenase E2 component (dihydrolipoyllysine-residue acetyltransferase): aceF.
(4) Enzyme N6-(dihydrolipoyl)lysine <=> Enzyme N6-(lipoyl)lysine. Enzyme N6-(dihydrolipoyl)lysine + NAD+ <=> Enzyme N6-(lipoyl)lysine + NADH + H+ (R07618, EC 1.8.1.4). Catalysed by dihydrolipoyl dehydrogenase: lpdA.

Glycolysis (Embden-Meyerhof pathway), glucose => pyruvate (module M00001, partly present):
(1) alpha-D-Glucose => alpha-D-Glucose 6-phosphate. ATP + alpha-D-Glucose <=> ADP + alpha-D-Glucose 6-phosphate (R01786, EC 2.7.1.2). Catalysed by glucokinase: KSS94_21675.
(2) alpha-D-Glucose 6-phosphate <=> D-Fructose 6-phosphate (R13199, EC 5.3.1.9). Catalysed by glucose-6-phosphate isomerase: pgi (KSS94_03835).
(3) D-Fructose 6-phosphate => D-Fructose 1,6-bisphosphate. Reaction R00756 or R05805. No gene is listed for this step.
(4) D-Fructose 1,6-bisphosphate <=> Glycerone phosphate + D-Glyceraldehyde 3-phosphate. Reaction R01068 (fba), as in step 7 of module M00003.
(5) Glycerone phosphate <=> D-Glyceraldehyde 3-phosphate. Reaction R01015 (tpiA), as in step 6 of module M00003.
(6) D-Glyceraldehyde 3-phosphate <=> 3-Phospho-D-glyceroyl phosphate. Reaction R01061 (KSS94_08585, gap), as in step 5 of module M00003.
(7) 3-Phospho-D-glyceroyl phosphate <=> 3-Phospho-D-glycerate. Reaction R01512 (KSS94_24675), as in step 4 of module M00003.
(8) 3-Phospho-D-glycerate <=> 2-Phospho-D-glycerate. Reaction R01518 (gpmI), as in step 3 of module M00003.
(9) 2-Phospho-D-glycerate <=> Phosphoenolpyruvate. Reaction R00658 (eno), as in step 2 of module M00003.
(10) Phosphoenolpyruvate => Pyruvate. ATP + Pyruvate <=> ADP + Phosphoenolpyruvate (R00200, EC 2.7.1.40). Catalysed by pyruvate kinase: pyk (KSS94_05195), pyk (KSS94_18880).

Further reactions:
- alpha-D-Glucose <=> beta-D-Glucose (R01602, EC 5.1.3.3). Catalysed by aldose 1-epimerase: KSS94_26990, KSS94_11690, KSS94_12410.
- beta-D-Glucose => beta-D-Glucose 6-phosphate. ATP + beta-D-Glucose <=> ADP + beta-D-Glucose 6-phosphate (R01600, EC 2.7.1.2). Catalysed by glucokinase: KSS94_21675.
- alpha-D-Glucose 6-phosphate <=> beta-D-Glucose 6-phosphate (R02739, EC 5.1.3.15, 5.3.1.9). Catalysed by glucose-6-phosphate 1-epimerase: KSS94_26745; glucose-6-phosphate isomerase: pgi.
- alpha-D-Glucose 6-phosphate <=> beta-D-Fructose 6-phosphate (R02740, EC 5.3.1.9). Catalysed by glucose-6-phosphate isomerase: pgi.
- D-Glyceraldehyde 3-phosphate => 3-Phospho-D-glycerate. D-Glyceraldehyde 3-phosphate + NADP+ + H2O <=> 3-Phospho-D-glycerate + NADPH + H+ (R01058, EC 1.2.1.9). Catalysed by glyceraldehyde-3-phosphate dehydrogenase (NADP+): KSS94_13505.
- Pyruvate <=> Phosphoenolpyruvate. ATP + Pyruvate + H2O <=> AMP + Phosphoenolpyruvate + Orthophosphate (R00199, EC 2.7.9.2). Catalysed by pyruvate, water dikinase: ppsA (KSS94_08255), ppsA (KSS94_12185).
- Acetate => Acetyl-CoA. ATP + Acetate + CoA <=> AMP + Diphosphate + Acetyl-CoA (R00235, EC 6.2.1.1). Catalysed by acetyl-CoA synthetase: acs (KSS94_03830), KSS94_17855, acs (KSS94_19565).
- Acetaldehyde <=> Acetate. Acetaldehyde + NADP+ + H2O <=> Acetate + NADPH + H+ (R00711, EC 1.2.1.-). Catalysed by aldehyde dehydrogenase: KSS94_03100.
- Ethanol <=> Acetaldehyde. Ethanol + NADP+ <=> Acetaldehyde + NADPH + H+ (R00746, EC 1.1.1.2). Catalysed by alcohol dehydrogenase (NADP+): KSS94_16590.
- Ethanol <=> Acetaldehyde. Ethanol + NAD+ <=> Acetaldehyde + NADH + H+ (R00754, EC 1.1.1.1). Catalysed by S-(hydroxymethyl)glutathione dehydrogenase / alcohol dehydrogenase: KSS94_20840; alcohol dehydrogenase: yiaY (KSS94_13440).
- D-Glucose 1-phosphate <=> alpha-D-Glucose 6-phosphate (R00959, EC 5.4.2.2). Catalysed by phosphoglucomutase: pgm (KSS94_12705); phosphomannomutase / phosphoglucomutase: KSS94_26515.
- Ethanol => Acetaldehyde. Ethanol + Ubiquinone <=> Acetaldehyde + Ubiquinol (R09479, EC 1.1.5.5). Catalysed by alcohol dehydrogenase (quinone), cytochrome c subunit: KSS94_10800.

Modules complete in this genome:
- Glycolysis, core module involving three-carbon compounds (M00002)
- Gluconeogenesis, oxaloacetate => fructose-6P (M00003)
- Pyruvate oxidation, pyruvate => acetyl-CoA (M00307)
